NAD(+) biosynthesis in Romboutsia weinsteinii

Class: Cofactor biosynthesis. Proteins placed by automatic annotation (unreviewed entries).

Sub-pathway: iminoaspartate from L-aspartate (oxidase route)
Step 1 of 1: L-aspartate oxidase (EC 1.4.3.16). Genes: CHL78_014140 (A0A371J0V7), CHL78_005255 (A0A371J6B4)
  L-aspartate + O2 = iminosuccinate + H2O2 [RHEA:25876]

Sub-pathway: nicotinate D-ribonucleotide from nicotinate
Step 1 of 1: nicotinate phosphoribosyltransferase (EC 6.3.4.21). Genes: CHL78_018550 (A0A371IY06)
  5-phospho-alpha-D-ribose 1-diphosphate + nicotinate + ATP + H2O = nicotinate beta-D-ribonucleotide + ADP + phosphate + diphosphate [RHEA:36163]

Sub-pathway: nicotinate D-ribonucleotide from quinolinate
Step 1 of 1: nicotinate-nucleotide diphosphorylase (carboxylating) (EC 2.4.2.19). Genes: nadC (CHL78_005260, A0A371J697)
  nicotinate beta-D-ribonucleotide + CO2 + diphosphate = quinolinate + 5-phospho-alpha-D-ribose 1-diphosphate + 2 H(+) [RHEA:12733]

Sub-pathway: deamido-NAD(+) from nicotinate D-ribonucleotide
Step 1 of 1: nicotinate-nucleotide adenylyltransferase (EC 2.7.7.18). Genes: nadD (CHL78_000370, A0A371JA69)
  nicotinate beta-D-ribonucleotide + ATP + H(+) = deamido-NAD(+) + diphosphate [RHEA:22860]

Sub-pathway: NAD(+) from deamido-NAD(+) (ammonia route)
Step 1 of 1: NAD(+) synthase (EC 6.3.1.5). Genes: nadE (CHL78_002420, A0A371J8T4)
  deamido-NAD(+) + NH4(+) + ATP = AMP + diphosphate + NAD(+) + H(+) [RHEA:21188]

Not placed at a step:
Other members. Genes: CHL78_005250 (A0A371J6K3)
